Organism: Coraliomargarita sinensis. Proteins placed by automatic annotation (unreviewed entries).

Sub-pathway: GDP-L-fucose from GDP-alpha-D-mannose
Step 2 of 2: GDP-L-fucose synthase (EC 1.1.1.271). Genes: fcl (DDZ13_13210, A0A317ZFS1)
  GDP-beta-L-fucose + NADP(+) = GDP-4-dehydro-alpha-D-rhamnose + NADPH + H(+) [RHEA:18885]

Pathway: GDP-L-fucose biosynthesis via de novo pathway (nucleotide-sugar biosynthesis) in Coraliomargarita sinensis.
